L-serine biosynthesis II in Paragemmobacter aquarius
Subsystem of Gemmobacter-aquarius (paromita98/RECONSTRUCTION-OF-GENOME-SCALE-METABOLIC-MODEL), a genome-scale metabolic model of Paragemmobacter aquarius. It holds 4 reactions and 2 genes.

reaction | equation | compartment | EC | gene rule | PMID
rxn00422_c0: L-Serine:pyruvate aminotransferase | Pyruvate + L-Serine <-> L-Alanine + Hydroxypyruvate | cytosol | 2.6.1.51 | NZ_CP028918_1_196178_195021 or NZ_CP028918_1_3342936_3344147 | -
rxn00424_c0: L-Serine:glyoxylate aminotransferase | Glyoxalate + L-Serine <-> Glycine + Hydroxypyruvate | cytosol | 2.6.1.45 | NZ_CP028918_1_196178_195021 or NZ_CP028918_1_3342936_3344147 | -
rxn01011_c0: D-Glycerate:NAD+ 2-oxidoreductase | NAD + Glycerate <-> H+ + NADH + Hydroxypyruvate | cytosol | 1.1.1.26 | - | -
rxn01013_c0: D-Glycerate:NADP+ 2-oxidoreductase | NADP + Glycerate <-> H+ + NADPH + Hydroxypyruvate | cytosol | 1.1.1.81 | - | -

Genes: NZ_CP028918_1_196178_195021, NZ_CP028918_1_3342936_3344147